Organism: Neisseria animalis. Proteins placed by automatic annotation (unreviewed entries).

Member: preQ1 synthase (EC 1.7.1.13). Genes: queF (D0T90_05940, A0A5P3MR76)
  7-aminomethyl-7-carbaguanine + 2 NADP(+) = 7-cyano-7-carbaguanine + 2 NADPH + 3 H(+) [RHEA:13409]
Member: tRNA-guanosine(34) preQ1 transglycosylase (EC 2.4.2.29). Genes: tgt (D0T90_00055, A0A5P3MNH8)
  7-aminomethyl-7-carbaguanine + guanosine(34) in tRNA = 7-aminomethyl-7-carbaguanosine(34) in tRNA + guanine [RHEA:24104]
Member: S-adenosylmethionine:tRNA ribosyltransferase-isomerase (EC 2.4.99.17). Genes: queA (D0T90_03315, A0A5P3MSM7)
  7-aminomethyl-7-carbaguanosine(34) in tRNA + S-adenosyl-L-methionine = epoxyqueuosine(34) in tRNA + adenine + L-methionine + 2 H(+) [RHEA:32155]
Member: epoxyqueuosine reductase (EC 1.17.99.6). Genes: queH (D0T90_00550, A0A5P3MNQ9)
  epoxyqueuosine(34) in tRNA + AH2 = queuosine(34) in tRNA + A + H2O [RHEA:32159]

Pathway: tRNA-queuosine biosynthesis (trna modification) in Neisseria animalis.
